xylitol degradation

Organism: Zea mays M162W
Source: MaizeGDB_E2P2_M162W E2P2 pathway table (computationally predicted pathway/genome database)

Identifier: LARABITOLUTIL-PWY
Synonyms: L-arabitol and xylitol utilization; L-arabitol and xylitol degradation
Pathway class: Xylitol Degradation
Linked pathways: D-xylulose 5-phosphate -> pentose phosphate pathway (non-oxidative branch)
Evidence in the reference record: computational

Steps:
1. NAD+ + xylitol => D-xylulose + NADH + H+ (EC 1.1.1.9; D-XYLULOSE-REDUCTASE-RXN)
   no enzyme is linked to this step in the database
2. D-xylulose + ATP => H+ + D-xylulose 5-phosphate + ADP (EC 2.7.1.17; XYLULOKIN-RXN)
   enzyme: xylulokinase, encoded by Zm00033ab115440

Genes (1): Zm00033ab115440
